LPS lipid A biosynthesis in Liquorilactobacillus vini DSM 20605

Class: Bacterial outer membrane biogenesis. Proteins placed by automatic annotation (unreviewed entries).

Member: glucosamine-1-phosphate N-acetyltransferase (EC 2.3.1.157); UDP-N-acetylglucosamine diphosphorylase (EC 2.7.7.23). Genes: glmU (FD21_GL001303, A0A0R2C6J0)
  alpha-D-glucosamine 1-phosphate + acetyl-CoA = N-acetyl-alpha-D-glucosamine 1-phosphate + CoA + H(+) [RHEA:13725]
  N-acetyl-alpha-D-glucosamine 1-phosphate + UTP + H(+) = UDP-N-acetyl-alpha-D-glucosamine + diphosphate [RHEA:13509]
